DIMBOA-glucoside biosynthesis

Organism: Saccharum spontaneum
Source: WildsugarcaneCyc enzyme list, placed on PMN pathways by enzyme name (computationally predicted pathway/genome database)

Reactions in order:
1. DIBOA-β-D-glucoside + dioxygen + 2-oxoglutarate => TRIBOA-β-D-glucoside + succinate + CO2 (EC 1.14.11.59; RXN-6685)
   enzyme: DIMBOA-glucoside dioxygenase, encoded by SSPON.02G0044390-1B, SSPON.06G0018750-1A, SSPON.08G0010560-1A, SSPON.08G0013760-1A, SSPON.06G0023170-1B, SSPON.08G0010560-1T, SSPON.08G0010560-2B, SSPON.08G0021080-1B, SSPON.08G0013760-2B, SSPON.06G0030210-1C, SSPON.03G0022400-4D, SSPON.02G0044390-2C, SSPON.08G0013760-3D, SSPON.08G0021080-2D
2. S-adenosyl-L-methionine + TRIBOA-β-D-glucoside => DIMBOA-β-D-glucoside + S-adenosyl-L-homocysteine + H+ (EC 2.1.1.241; RXN-6687)
   enzyme: TRIBOA-glucoside methyltransferase, encoded by SSPON.06G0014210-1A

Genes (15): SSPON.02G0044390-1B, SSPON.06G0018750-1A, SSPON.08G0010560-1A, SSPON.08G0013760-1A, SSPON.06G0023170-1B, SSPON.08G0010560-1T, SSPON.08G0010560-2B, SSPON.08G0021080-1B, SSPON.08G0013760-2B, SSPON.06G0030210-1C, SSPON.03G0022400-4D, SSPON.02G0044390-2C, SSPON.08G0013760-3D, SSPON.08G0021080-2D, SSPON.06G0014210-1A

Identifier: PWY-6950
Synonyms: DIMBOA biosynthesis
Pathway class: Phytoalexin Biosynthesis
Linked pathways: DIMBOA-β-D-glucoside -> S-adenosyl-L-methionine + DIMBOA-β-D-glucoside => H+ + HMDBOA-Glc + S-adenosyl-L-homocysteine; DIBOA-glucoside biosynthesis
Expected taxonomic range: Magnoliopsida
Expected taxonomic range: Magnoliopsida
References: PMID 18192444, 12359519, 19577780, 10804466, 12239364

Summary (from the reference record of this pathway):
General Background Benzoxazinoids were identified in the early 1960s as secondary metabolites of the grasses (including the major agricultural crops maize (Zea mays), wheat (Triticum aestivum), and rye (Secale cereale)) that function as natural pesticides and exhibit allelopathic properties [PMID 10804466]. Benzoxazinoids are synthesized in two subfamilies of the Poaceae and sporadically in single species of the dicots [PMID 19577780]. They play an important role in defense against pests such as insects, pathogenic fungi and bacteria. The most common benzoxazinoids are DIBOA and DIMBOA. Since the aglycone benzoxazinoids are autotoxic, they are stored in glucosylated forms that have reduced chemical reactivity [PMID 10804466]. The glucosides are stored in the vacuoles [PMID 12239364]. This allows the plants to store the toxic compounds in anticipation of pathogen attacks, prompting the suggestion to name these compounds "phytoanticipins". For the sythesis of DIBOA-β-D-glucoside, please see DIBOA-glucoside biosynthesis. About This Pathway While DIBOA is the main benzoxazinoid in some plants, including barley, in most other benzoxazinoid-producing plants, such as maize, DIBOA-β-D-glucoside is further converted to DIMBOA-β-D-glucoside [PMID 19577780] by a two-step hydroxylation/methylation at position C7, catalyzed by Bx6 and Bx7, respectively [PMID 18192444]. In addition, DIMBOA-β-D-glucoside has been reported to be further methylated in maize into HMDBOA-glucoside [PMID 12359519]. HMDBOA-glucoside is relatively lipophilic amongst benzoxazinoid glucosides, a property that may affect its absorption by pathogens at the site of interaction [PMID 12359519]. A number of defense reaction elicitors (chitin and chitosan fragments, heavy metal ions such as copper and jasmonic acid) have been shown to lead to the production of HDMBOA-glucoside in wheat, maize and Job's Tears plants [PMID 11314951, 12359519].
